Organism: Cannabis sativa Purple Kush
Source: Csativa_pkCyc enzyme list, placed on PMN pathways by enzyme name (computationally predicted pathway/genome database)

Reaction steps:
1. L-phenylalanine => trans-cinnamate + ammonium (EC 4.3.1.25, 4.3.1.24)
   enzyme: phenylalanine ammonia-lyase, encoded by PK01573.1, PK11939.1, PK10842.1, PK10792.1, PK15823.1, PK11644.1, PK29072.1, PK24900.1, PK11908.1
2. H+ + trans-cinnamate + dioxygen + NADPH => H2O + NADP+ + 4-coumarate (EC 1.14.13.11)
   enzyme: cinnamate 4-hydroxylase, encoded by PK08625.1, PK14662.1
3. H+ + 4-coumarate + NADPH + dioxygen => trans-caffeate + H2O + NADP+ (EC 1.14.14.96)
   no enzyme is linked to this step in the database
4. trans-caffeate + coenzyme A + ATP => (E)-caffeoyl-CoA + AMP + diphosphate (EC 6.2.1.12)
   no enzyme is linked to this step in the database
5. S-adenosyl-L-methionine + (E)-caffeoyl-CoA => H+ + feruloyl-CoA + S-adenosyl-L-homocysteine (EC 2.1.1.104)
   enzyme: caffeoyl-CoA O-methyltransferase, encoded by PK24954.1, PK14624.1
6. S-adenosyl-L-methionine + trans-caffeate => H+ + ferulate + S-adenosyl-L-homocysteine (EC 2.1.1.68)
   enzyme: caffeate O-methyltransferase, encoded by PK21837.1, PK24150.1, PK13022.1, PK08183.1
   follows step 3
7. ferulate + ATP + coenzyme A => feruloyl-CoA + AMP + diphosphate (EC 6.2.1.34)
   no enzyme is linked to this step in the database
8. feruloyl-CoA + tyramine => H+ + N-feruloyltyramine + coenzyme A (EC 2.3.1.110)
   no enzyme is linked to this step in the database
   follows step 5
9. oleoyl-CoA + H2O => H+ + oleate + coenzyme A (EC 3.1.2.2)
   no enzyme is linked to this step in the database
10. oleate + dioxygen + a reduced [NADPH-hemoprotein reductase] => 18-hydroxyoleate + an oxidized [NADPH-hemoprotein reductase] + H2O (EC 1.14.14.80)
   no enzyme is linked to this step in the database
11. 18-hydroxyoleate + NADP+ => 18-oxo-oleate + NADPH + H+ (EC 1.1.1)
   enzyme: 18-hydroxyoleate dehydrogenase, encoded by PK13171.1, PK17524.1, PK08207.1, PK19572.1
12. 18-oxo-oleate + NADP+ + H2O => α,ω-9Z-octadecenedioate + NADPH + 2 H+ (EC 1.2.1)
   no enzyme is linked to this step in the database
13. α,ω-9Z-octadecenedioate + coenzyme A + ATP => ω-carboxy-(9Z)-octadec-9-enoyl-CoA + diphosphate + AMP (EC 6.2.1.3)
   no enzyme is linked to this step in the database
14. palmitoyl-CoA + H2O => H+ + palmitate + coenzyme A (EC 3.1.2.2)
   enzyme: palmitoyl-CoA thioesterase, encoded by PK24959.1, PK18325.1, PK02575.1, PK16851.1
15. palmitate + dioxygen + a reduced [NADPH-hemoprotein reductase] => 16-hydroxypalmitate + an oxidized [NADPH-hemoprotein reductase] + H2O (EC 1.14.14.80)
   no enzyme is linked to this step in the database
16. 16-hydroxypalmitate + coenzyme A + ATP => 16-hydroxypalmitoyl-CoA + diphosphate + AMP (EC 6.2.1.3)
   no enzyme is linked to this step in the database
17. docosanoyl-CoA + NADPH + dioxygen + H+ => 22-hydroxy-docosanoyl-CoA + NADP+ + H2O (EC 1.14.13)
   no enzyme is linked to this step in the database
18. 22-hydroxy-docosanoyl-CoA + NADP+ => 22-oxo-docosanoyl-CoA + NADPH + H+ (EC 1.1.1)
   no enzyme is linked to this step in the database
19. 22-oxo-docosanoyl-CoA + NADP+ + H2O => 22-carboxy-docosanoyl-CoA + NADPH + 2 H+ (EC 1.2.1)
   no enzyme is linked to this step in the database

Genes (25): PK01573.1, PK11939.1, PK10842.1, PK10792.1, PK15823.1, PK11644.1, PK29072.1, PK24900.1, PK11908.1, PK08625.1, PK14662.1, PK24954.1, PK14624.1, PK21837.1, PK24150.1, PK13022.1, PK08183.1, PK13171.1, PK17524.1, PK08207.1, PK19572.1, PK24959.1, PK18325.1, PK02575.1, PK16851.1

This is the pathway suberin monomers biosynthesis

Identifier: PWY-1121
Pathway class: Metabolic Clusters; Plant Cell Structures
Linked pathways: docosanoyl-CoA -> very long chain fatty acid biosynthesis II; palmitoyl-CoA -> palmitate biosynthesis II (bacteria and plants); oleoyl-CoA -> oleate biosynthesis I (plants); L-phenylalanine -> L-phenylalanine biosynthesis II
Evidence in the reference record: experimental
References: PMID 19525321

Summary (from the reference record of this pathway):
Suberin is a polymeric plant cell wall constituent mainly found in the epidermal tissues of underground plant parts. Suberin consists of two domains, a polyaromatic and a polyaliphatic domain. The polyaromatics are predominately located within the primary cell wall, and the polyaliphatics are located between the primary cell wall and the plasmalemma. The two domains are supposed to be cross-linked. The exact qualitative and quantitative composition of suberin monomers varies in different species. The major monomers found in the potato tuber polyaliphatics are ω-hydroxyacids (mainly 18-hydroxyoleate) and α,ω-diacids (mainly octadecenedioate). The monomers of the polyaromatics are hydroxycinnamic acids and derivatives. N-feruloyltyramine is a major aromatic monomer found in suberized potato tubers. In addition to the aromatics and aliphatics components, glycerol has been reported a major suberin component in potato. The role of glycerol is proposed to interlink aliphatic monomers, and possibly also to link polyaliphatics to polyaromatics, during suberin polymer assembly. The polymerization step of aromatic monomers has been shown to involve a peroxidase reaction. Note that the biosynthesis of suberin aliphatic monomers shares the same upstream reactions with cutin biosynthesis, and the biosynthesis of aromatics shares the same upstream reactions with lignin biosynthesis. Although both suberin and cutin contain aliphatic monomers, suberin differs from cutin by the chain length of aliphatic monomers, which can range from C16 to C32. The pathway depicted here represents the biosynthesis of the major suberin monomers, namely 18-hydroxyoleate, octadecenedioate, and N-feruloyltyramine, characterized in potato, as well as very long chain aliphatic monomers found in many plants.
